Pathway: Biosynthesis of various antibiotics - Nitratifractor salsuginis
KEGG pathway nsa00998
Organism: Nitratifractor salsuginis (Prokaryotes > Bacteria > Campylobacterota > Nitratifractor)
Derived from the reference map by orthology, which does not show that the pathway is active here.
Class: Metabolism > Biosynthesis of other secondary metabolites

[Reactions]
Anthraniloyl-CoA => 2-Methylquinolin-4-ol. Anthraniloyl-CoA + 2 Malonyl-CoA <=> 2-Methylquinolin-4-ol + 3 CO2 + 3 CoA (R12049, EC 2.3.1.-). Catalysed by acyl carrier protein: Nitsa_0523.
Phosphoenolpyruvate <=> 3-Phosphonopyruvate (R00661, EC 5.4.2.9). Catalysed by phosphoenolpyruvate phosphomutase / 2-hydroxyethylphosphonate cytidylyltransferase: Nitsa_1412.
2-Hydroxyethylphosphonate => Cytidine 5'-{[hydroxy(2-hydroxyethyl)phosphonoyl]phosphate}. 2-Hydroxyethylphosphonate + CTP <=> Cytidine 5'-{[hydroxy(2-hydroxyethyl)phosphonoyl]phosphate} + Diphosphate (R12498, EC 2.7.7.104). Catalysed by phosphoenolpyruvate phosphomutase / 2-hydroxyethylphosphonate cytidylyltransferase: Nitsa_1412.
